L-methionine biosynthesis via de novo pathway in Paenibacillus agilis

Class: Amino-acid biosynthesis. Proteins placed by automatic annotation (unreviewed entries).

Sub-pathway: L-homoserine from L-aspartate
Step 1 of 3: aspartate kinase (EC 2.7.2.4). Genes: FPZ44_06780 (A0A559IYS0), dapG (FPZ44_13220, A0A559J219)
  L-aspartate + ATP = 4-phospho-L-aspartate + ADP [RHEA:23776]
Step 2 of 3: aspartate-semialdehyde dehydrogenase (EC 1.2.1.11). Genes: asd (FPZ44_13225, A0A559J221)
  L-aspartate 4-semialdehyde + phosphate + NADP(+) = 4-phospho-L-aspartate + NADPH + H(+) [RHEA:24284]
Step 3 of 3: homoserine dehydrogenase (EC 1.1.1.3). Genes: FPZ44_22580 (A0A559IHX0)
  L-homoserine + NADP(+) = L-aspartate 4-semialdehyde + NADPH + H(+) [RHEA:15761]

Sub-pathway: L-methionine from L-homocysteine (MetH route)
Step 1 of 1: methionine synthase (EC 2.1.1.13). Genes: metH (FPZ44_08455, A0A559IZN1)
  (6S)-5-methyl-5,6,7,8-tetrahydrofolate + L-homocysteine = (6S)-5,6,7,8-tetrahydrofolate + L-methionine [RHEA:11172]

Sub-pathway: O-acetyl-L-homoserine from L-homoserine
Step 1 of 1: homoserine O-acetyltransferase (EC 2.3.1.31). Genes: metA (FPZ44_03125, A0A559IWX8)
  L-homoserine + acetyl-CoA = O-acetyl-L-homoserine + CoA [RHEA:13701]

Not placed at a step:
Other members. Genes: metE (FPZ44_13035, A0A559J1Z2)
